Pathway: Butanoate metabolism - Ornithodoros turicata (relapsing fever tick)
KEGG pathway oti00650
Organism: Ornithodoros turicata (relapsing fever tick) (Eukaryotes > Animals > other Arthropods > Chelicerates)
Projected from a reference pathway through KEGG orthologs, so not all of it need apply to this organism.
Only part of this genome's gene assignments is listed here.
Class: Metabolism > Carbohydrate metabolism

Reactions:
Acetoacetate <=> Acetoacetyl-CoA. Succinyl-CoA + Acetoacetate <=> Succinate + Acetoacetyl-CoA (R00410, EC 2.8.3.5). Catalysed by 3-oxoacid CoA-transferase: SCOT (135393865).
Butanoyl-CoA => Crotonoyl-CoA. Butanoyl-CoA + FAD <=> FADH2 + Crotonoyl-CoA (R01175, EC 1.3.8.1). Catalysed by butyryl-CoA dehydrogenase: Arc42 (135370960).
(S)-3-Hydroxybutanoyl-CoA <=> Acetoacetyl-CoA. (S)-3-Hydroxybutanoyl-CoA + NAD+ <=> Acetoacetyl-CoA + NADH + H+ (R01975, EC 1.1.1.35). Catalysed by 3-hydroxyacyl-CoA dehydrogenase: 135368557.
